Protein homeostasis > ubiquitin-proteasome system > ubiquitin-fold protein conjugation > ubiquitin conjugation (ubiquitylation) > ubiquitin-ligase E3 activities > RBR-type E3 ligase activities > E3 ubiquitin ligase (RBR-Helicase)
Zea mays, MapMan bin assignment (MapMan store resource 537)

Identifier: 19.2.2.1.4.4.3
Parent bin: Protein homeostasis > ubiquitin-proteasome system > ubiquitin-fold protein conjugation > ubiquitin conjugation (ubiquitylation) > ubiquitin-ligase E3 activities > RBR-type E3 ligase activities

Genes assigned to this bin (1):
- LOC103633431 (putative RNA helicase family protein)
